One subsystem of Gut microbiome atlas model msp_1128, a genome-scale metabolic model of unclassified Agathobaculum (metagenomic species pangenome msp_1128): 8 reactions.
The model file names no subsystems; reactions are grouped by the subsystem or pathway that their identifiers have in BiGG, VMH, KEGG or MetaCyc, so a group may be only a fragment of its pathway.

- 2 Pyruvate + H+ -> CO2 + ALCTT in the cytosol. 2-Acetolactate pyruvate-lyase (carboxylating) (EC 2.2.1.6, 4.1.3.18), no gene assigned.
- H2O + 3-Methyl-2-oxobutanoate + 5-10-Methylenetetrahydrofolate <-> Tetrahydrofolate + 2-Dehydropantoate in the cytosol. 5,10-Methylenetetrahydrofolate:3-methyl-2-oxobutanoate (EC 2.1.2.11), no gene assigned.
- NADPH + H+ + 2-Dehydropantoate -> NADP + Pantoate in the cytosol. (R)-Pantoate:NADP+ 2-oxidoreductase (EC 1.1.1.169), no gene assigned.
- ATP + PAN -> ADP + 4-phosphopantothenate in the cytosol. ATP:pantothenate 4'-phosphotransferase (EC 2.7.1.33), no gene assigned.
- CTP + L-Cysteine + 4-phosphopantothenate -> PPi + CMP + (R)-4'-Phosphopantothenoyl-L-cysteine in the cytosol. phosphopantothenate-cysteine ligase (EC 6.3.2.5), no gene assigned.
- H+ + (R)-4'-Phosphopantothenoyl-L-cysteine -> CO2 + Phosphopantetheine in the cytosol. N-[(R)-4'-Phosphopantothenoyl]-L-cysteine carboxy-lyase (EC 4.1.1.36), no gene assigned.
- ATP + Phosphopantetheine <-> PPi + Dephospho-CoA in the cytosol. ATP:pantetheine-4'-phosphate adenylyltransferase (EC 2.7.7.3), no gene assigned.
- ATP + Dephospho-CoA -> ADP + CoA in the cytosol. ATP:dephospho-CoA 3'-phosphotransferase (EC 2.7.1.24), no gene assigned.

Subsystem: Pantothenate and CoA biosynthesis